# Solute transport > carrier-mediated transport > APC superfamily > potassium cation transporter (HAK/KUP/KT)

Organism: Tripterygium wilfordii
Source: MapMan bin assignment (PLAZA 5.0)

Genes assigned to this bin (24):
TWI09G1163, TWI14G0572, TWI59G1273, TWI14G0312, TWI36G1658, TWI75G1040, TWI73G0100, TWI15G0942, TWI53G0953, TWI81G0462, TWI73G0065, TWI74G1265, TWI15G0431, TWI23G0993, TWI36G0124, TWI15G1110, TWI12G0800, TWI38G1941, TWI18G0148, TWI32G1234, TWI73G1166, TWI38G2076, TWI18G0237, TWI63G0347

Identifier: 24.2.3.11
Parent bin: Solute transport > carrier-mediated transport > APC superfamily
